Organism: Fannyhessea vaginae FDAARGOS 934, genome GCF_016026575.1 (Actinomycetota); 9 of 18 orthologous groups of one pathway present.

- GpsA, Glycerol-3-phosphate dehydrogenase (COG0240; EC 1.1.1.94): I6G91_RS02995 (WP_006303189.1, 340 aa)
  (1) sn-glycerol 3-phosphate + NAD(+) = dihydroxyacetone phosphate + NADH + H(+). (2) sn-glycerol 3-phosphate + NADP(+) = dihydroxyacetone phosphate + NADPH + H(+)
- DAK1, Dihydroxyacetone kinase (COG2376; EC 2.7.1.29;EC 2.7.1.121): I6G91_RS03600 (WP_006302111.1, 329 aa), I6G91_RS03610 (WP_006302114.1, 328 aa), I6G91_RS03615 (WP_006302115.1, 189 aa)
  dihydroxyacetone + ATP = dihydroxyacetone phosphate + ADP + H(+); dihydroxyacetone + phosphoenolpyruvate = dihydroxyacetone phosphate + pyruvate
- Dxr, 1-deoxy-D-xylulose 5-phosphate reductoisomerase (COG0743; EC 1.1.1.267): I6G91_RS02120 (WP_006302933.1, 404 aa)
  2-C-methyl-D-erythritol 4-phosphate + NADP(+) = 1-deoxy-D-xylulose 5-phosphate + NADPH + H(+)
- IspA, Geranylgeranyl pyrophosphate synthase (COG0142; EC 2.5.1.10): I6G91_RS05670 (WP_232235999.1, 376 aa)
  isopentenyl diphosphate + (2E)-geranyl diphosphate = (2E,6E)-farnesyl diphosphate + diphosphate
- IspD, 2-C-methyl-D-erythritol 4-phosphate cytidylyltransferase (COG1211; EC 2.7.7.60): I6G91_RS05265 (WP_006302335.1, 238 aa)
  2-C-methyl-D-erythritol 4-phosphate + CTP + H(+) = 4-CDP-2-C-methyl-D-erythritol + diphosphate
- IspE, 4-diphosphocytidyl-2-C-methyl-D-erythritol 2-phosphate synthase (COG1947; EC 2.7.1.148): I6G91_RS04190 (WP_006303334.1, 334 aa)
  4-CDP-2-C-methyl-D-erythritol + ATP = 4-CDP-2-C-methyl-D-erythritol 2-phosphate + ADP + H(+)
- IspF, 2-C-methyl-D-erythritol 2,4-cyclodiphosphate synthase (COG0245; EC 4.6.1.12): I6G91_RS05270 (WP_006302336.1, 164 aa)
  4-CDP-2-C-methyl-D-erythritol 2-phosphate = 2-C-methyl-D-erythritol 2,4-cyclic diphosphate + CMP
- IspG, 4-hydroxy-3-methylbut-2-enyl diphosphate synthase IspG/GcpE (COG0821; EC 1.17.7.1;EC 1.17.7.3): I6G91_RS02110 (WP_010241369.1, 360 aa)
  (2E)-4-hydroxy-3-methylbut-2-enyl diphosphate + 2 oxidized [2Fe-2S]-[ferredoxin] + H2O = 2-C-methyl-D-erythritol 2,4-cyclic diphosphate + 2 reduced [2Fe-2S]-[ferredoxin] + H(+); (2E)-4-hydroxy-3-methylbut-2-enyl diphosphate + oxidized [flavodoxin] + H2O + 2 H(+) = 2-C-methyl-D-erythritol 2,4-cyclic diphosphate + reduced [flavodoxin]
- IspH, 4-Hydroxy-3-methylbut-2-enyl diphosphate reductase IspH (COG0761; EC 1.17.7.4): I6G91_RS03010 (WP_006303186.1, 282 aa)
  (1) isopentenyl diphosphate + 2 oxidized [2Fe-2S]-[ferredoxin] + H2O = (2E)-4-hydroxy-3-methylbut-2-enyl diphosphate + 2 reduced [2Fe-2S]-[ferredoxin] + 2 H(+). (2) dimethylallyl diphosphate + 2 oxidized [2Fe-2S]-[ferredoxin] + H2O = (2E)-4-hydroxy-3-methylbut-2-enyl diphosphate + 2 reduced [2Fe-2S]-[ferredoxin] + 2 H(+)
Not found in this genome: GlpA (COG0578), GldA (COG0371), PksG (COG3425), HMG1 (COG1257), ERG12 (COG1577), ERG8 (COG3890), MVD1 (COG3407), Idi (COG1443), LldD (COG1304)

Pathway or system: Isoprenoid biosynthesis.
